Tetrahydrofolate biosynthesis in Desulfosalsimonas propionicica

Class: Cofactor biosynthesis. Proteins placed by automatic annotation (unreviewed entries).

Sub-pathway: 7,8-dihydrofolate from 2-amino-4-hydroxy-6-hydroxymethyl-7,8-dihydropteridine diphosphate and 4-aminobenzoate
Step 1 of 2: dihydropteroate synthase (EC 2.5.1.15). Genes: HNR65_000232 (A0A7W0C6H3)
  (7,8-dihydropterin-6-yl)methyl diphosphate + 4-aminobenzoate = 7,8-dihydropteroate + diphosphate [RHEA:19949]
Step 2 of 2: tetrahydrofolate synthase (EC 6.3.2.17); dihydrofolate synthase (EC 6.3.2.12). Genes: HNR65_001197 (A0A7W0HK37)
  (6S)-5,6,7,8-tetrahydrofolyl-(gamma-L-Glu)(n) + L-glutamate + ATP = (6S)-5,6,7,8-tetrahydrofolyl-(gamma-L-Glu)(n+1) + ADP + phosphate + H(+) [RHEA:10580]
  7,8-dihydropteroate + L-glutamate + ATP = 7,8-dihydrofolate + ADP + phosphate + H(+) [RHEA:23584]
  10-formyltetrahydrofolyl-(gamma-L-Glu)(n) + L-glutamate + ATP = 10-formyltetrahydrofolyl-(gamma-L-Glu)(n+1) + ADP + phosphate + H(+) [RHEA:51904]
  (6R)-5,10-methylenetetrahydrofolyl-(gamma-L-Glu)(n) + L-glutamate + ATP = (6R)-5,10-methylenetetrahydrofolyl-(gamma-L-Glu)(n+1) + ADP + phosphate + H(+) [RHEA:51912]

Not placed at a step:
Other members. Genes: HNR65_001097 (A0A7W0C835)
